GPCR downstream signalling

Organism: Schizosaccharomyces pombe
Source: Reactome R-SPO-388396; GO: G protein-coupled receptor signaling pathway (GO:0007186)

Inferred computationally, by protein orthology, from the curated human pathway; names of forms and residue numbers follow that pathway's proteins.

Part of: Signaling by GPCR
Child pathways:
- G-protein beta:gamma signalling
- G alpha (q) signalling events
- G alpha (s) signalling events
- G alpha (i) signalling events
- G alpha (12/13) signalling events

References, PMID: 18434541, 12058044, 12040175, 13679574, 18515421, 9417641, 18488142, 15251227, 18240029, 19935667

Participating genes (sub-pathways included) (28): SPBC1348.10c, SPBC800.10c, cgs1, gef1, gef2, gpa1, gpa2, ksg1, mgl1, pck1, pck2, pka1, plb1, plb2, plb3, plb4, plb5, psk1, rgs1, rho1, rho2, rho3, rho4, rho5, sck1, sck2, spm1, ucp8